Carbohydrate-active enzymes of one genome, by CAZy family (locus or protein name [GenBank protein]).
Glycoside Hydrolases (GH) in 4 proteins; Carbohydrate-Binding Modules (CBM) in 1 proteins

GH13 (2): NPA08_00660 [UUD36335.1]; NPA08_00735 [UUD36350.1]
GH65 (1): NPA08_00740 [UUD36351.1]
CBM48+GH13 (1): NPA08_00730 [UUD36349.1]

The entry described above is Mycoplasmopsis citelli RG-2C.